# Folate biosynthesis - Clostridium cf. saccharolyticum K10
KEGG pathway cso00790
Organism: Clostridium cf. saccharolyticum K10 (Prokaryotes > Bacteria > Clostridia > Lacrimispora)
The steps and any description are KEGG's general ones. This genome's genes are matched to them by orthology.
Class: Metabolism > Metabolism of cofactors and vitamins

Reactions
- Dihydropteroate => Dihydrofolate. ATP + Dihydropteroate + L-Glutamate <=> ADP + Orthophosphate + Dihydrofolate (R02237, EC 6.3.2.12, 6.3.2.17). Catalysed by dihydrofolate synthase / folylpolyglutamate synthase: CLS_20470.
- Dihydrofolate <=> Tetrahydrofolate. Tetrahydrofolate + NAD+ <=> Dihydrofolate + NADH + H+ (R00936, EC 1.5.1.3). Catalysed by dihydrofolate reductase: CLS_18190.
- Dihydrofolate <=> Tetrahydrofolate. Tetrahydrofolate + NADP+ <=> Dihydrofolate + NADPH + H+ (R00939, EC 1.5.1.3). Catalysed by dihydrofolate reductase: CLS_18190.
- (8S)-3',8-Cyclo-7,8-dihydroguanosine 5'-triphosphate => Precursor Z. (8S)-3',8-Cyclo-7,8-dihydroguanosine 5'-triphosphate + H2O <=> Precursor Z + Diphosphate (R11372, EC 4.6.1.17). Catalysed by cyclic pyranopterin monophosphate synthase: CLS_11940.
- Dihydrofolate <=> Folate. Dihydrofolate + NAD+ <=> Folate + NADH + H+ (R02235, EC 1.5.1.3). Catalysed by dihydrofolate reductase: CLS_18190.
- Folate => Tetrahydrofolate. Tetrahydrofolate + 2 NAD+ <=> Folate + 2 NADH + 2 H+ (R00937, EC 1.5.1.3). Catalysed by dihydrofolate reductase: CLS_18190.
- Tetrahydrofolate <=> THF-L-glutamate. ATP + Tetrahydrofolate + L-Glutamate <=> ADP + Orthophosphate + THF-L-glutamate (R00942, EC 6.3.2.17). Catalysed by dihydrofolate synthase / folylpolyglutamate synthase: CLS_20470.
- Folate => Tetrahydrofolate. Tetrahydrofolate + 2 NADP+ <=> Folate + 2 NADPH + 2 H+ (R00940, EC 1.5.1.3). Catalysed by dihydrofolate reductase: CLS_18190.
- Dihydrofolate <=> Folate. Dihydrofolate + NADP+ <=> Folate + NADPH + H+ (R02236, EC 1.5.1.3). Catalysed by dihydrofolate reductase: CLS_18190.
- 7,8-Dihydrobiopterin => Tetrahydrobiopterin. Tetrahydrobiopterin + NADP+ <=> 7,8-Dihydrobiopterin + NADPH + H+ (R11765, EC 1.5.1.3). Catalysed by dihydrofolate reductase: CLS_18190.
- THF-polyglutamate <=> THF-polyglutamate. ATP + THF-polyglutamate(n) + L-Glutamate <=> ADP + Orthophosphate + THF-polyglutamate(n+1) (R04241, EC 6.3.2.17). Catalysed by dihydrofolate synthase / folylpolyglutamate synthase: CLS_20470.
